A KEGG organism pathway
Organism: Thioalkalivibrio sulfidiphilus (Prokaryotes > Bacteria > other Gammaproteobacteria > Thioalkalivibrio)
Derived from the reference map by orthology, which does not show that the pathway is active here.

Reactions
  Phenylpyruvate <=> L-Phenylalanine. L-Phenylalanine + 2-Oxoglutarate <=> Phenylpyruvate + L-Glutamate (R00694, EC 2.6.1.1, 2.6.1.9). Catalysed by aspartate aminotransferase: Tgr7_1760; histidinol-phosphate aminotransferase: Tgr7_0746, Tgr7_1539.
  Phenylpyruvate <=> 2-Hydroxy-3-phenylpropenoate (R01378, EC 5.3.2.1). Catalysed by phenylpyruvate tautomerase: Tgr7_1126.
  D-Phenylalanine <=> Phenylpyruvate. D-Phenylalanine + 2-Oxoglutarate <=> Phenylpyruvate + D-Glutamate (R01582, EC 2.6.1.21). Catalysed by D-alanine transaminase: Tgr7_2706.
  2-Phenylacetamide => Phenylacetic acid. 2-Phenylacetamide + H2O <=> Phenylacetic acid + Ammonia (R02540, EC 3.5.1.4). Catalysed by amidase: Tgr7_3117.
  L-Phenylalanine => 2-Phenylacetamide. L-Phenylalanine + Oxygen <=> 2-Phenylacetamide + CO2 (R00698, EC 1.11.1.21). Catalysed by catalase-peroxidase: Tgr7_1107.

Name of this pathway: Phenylalanine metabolism - Thioalkalivibrio sulfidiphilus
KEGG pathway tgr00360
Class: Metabolism > Amino acid metabolism
